Butanoate metabolism - Streptomyces gilvosporeus
KEGG pathway sgv00650
Organism: Streptomyces gilvosporeus (Prokaryotes > Bacteria > Actinomycetota > Streptomyces)
Genes are placed on KEGG's reference pathway by orthology. The organism may not use every step.
Class: Metabolism > Carbohydrate metabolism

GABA (gamma-Aminobutyrate) shunt (module M00027, complete in this genome)
1) L-Glutamate => 4-Aminobutanoate. L-Glutamate <=> 4-Aminobutanoate + CO2 (R00261, EC 4.1.1.15). Catalysed by glutamate decarboxylase: B1H19_23330.
2) 4-Aminobutanoate <=> Succinate semialdehyde. 4-Aminobutanoate + 2-Oxoglutarate <=> Succinate semialdehyde + L-Glutamate (R01648, EC 2.6.1.19). Catalysed by 4-aminobutyrate aminotransferase: B1H19_32215; 4-aminobutyrate aminotransferase / (S)-3-amino-2-methylpropionate transaminase / 5-aminovalerate transaminase: B1H19_29015.
3) Succinate semialdehyde => Succinate. Succinate semialdehyde + NAD+ + H2O <=> Succinate + NADH + H+ (R00713, EC 1.2.1.16). Catalysed by succinate-semialdehyde dehydrogenase / glutarate-semialdehyde dehydrogenase: gabD2 (B1H19_24980), B1H19_34670, B1H19_08350. Alternatively: Succinate semialdehyde + NADP+ + H2O <=> Succinate + NADPH + H+ (R00714, EC 1.2.1.16, 1.2.1.79). Catalysed by succinate-semialdehyde dehydrogenase / glutarate-semialdehyde dehydrogenase: gabD2, B1H19_34670, B1H19_08350.

Further reactions
* Acetyl-CoA <=> Acetoacetyl-CoA. 2 Acetyl-CoA <=> CoA + Acetoacetyl-CoA (R00238, EC 2.3.1.9). Catalysed by acetyl-CoA C-acetyltransferase: B1H19_13490, B1H19_27650, B1H19_37120, B1H19_07960, B1H19_17040, B1H19_34200.
* (S)-3-Hydroxy-3-methylglutaryl-CoA => Acetoacetate + Acetyl-CoA. (S)-3-Hydroxy-3-methylglutaryl-CoA <=> Acetyl-CoA + Acetoacetate (R01360, EC 4.1.3.4). Catalysed by hydroxymethylglutaryl-CoA lyase: B1H19_15640.
* Acetoacetate => Acetoacetyl-CoA. ATP + Acetoacetate + CoA <=> AMP + Diphosphate + Acetoacetyl-CoA (R01357, EC 6.2.1.16). Catalysed by acetoacetyl-CoA synthetase: B1H19_07730.
* Propan-2-ol <=> Acetone. Propan-2-ol + NAD+ <=> Acetone + NADH + H+ (R10703, EC 1.1.1.-). Catalysed by alcohol dehydrogenase: B1H19_03800.
* Succinate <=> Fumarate. Quinone + Succinate <=> Hydroquinone + Fumarate (R02164, EC 1.3.5.1). Catalysed by succinate dehydrogenase flavoprotein subunit: B1H19_25435, sdhA (B1H19_12130), B1H19_26360; succinate dehydrogenase iron-sulfur subunit: B1H19_25430, B1H19_12135, B1H19_26355; succinate dehydrogenase cytochrome b subunit: B1H19_25445, B1H19_12125; succinate dehydrogenase membrane anchor subunit: B1H19_25440.
* Pyruvate => (S)-2-Acetolactate. (S)-2-Acetolactate + CO2 <=> 2 Pyruvate (R00226, EC 2.2.1.6). Catalysed by acetolactate synthase I/II/III large subunit: B1H19_33425, B1H19_28205, B1H19_04450; acetolactate synthase I/III small subunit: B1H19_28210.
* Pyruvate => Acetyl-CoA. 2 Reduced ferredoxin + Acetyl-CoA + CO2 + 2 H+ <=> 2 Oxidized ferredoxin + Pyruvate + CoA (R01196, EC 1.2.7.11). Catalysed by 2-oxoglutarate/2-oxoacid ferredoxin oxidoreductase subunit alpha: B1H19_18870; 2-oxoglutarate/2-oxoacid ferredoxin oxidoreductase subunit beta: B1H19_18875.
* Crotonoyl-CoA <=> (S)-3-Hydroxybutanoyl-CoA. (S)-3-Hydroxybutanoyl-CoA <=> Crotonoyl-CoA + H2O (R03026, EC 4.2.1.17). Catalysed by enoyl-CoA hydratase: B1H19_27875; 3-hydroxyacyl-CoA dehydrogenase / enoyl-CoA hydratase / 3-hydroxybutyryl-CoA epimerase: B1H19_34205.
* (S)-3-Hydroxybutanoyl-CoA <=> Acetoacetyl-CoA. (S)-3-Hydroxybutanoyl-CoA + NAD+ <=> Acetoacetyl-CoA + NADH + H+ (R01975, EC 1.1.1.35). Catalysed by 3-hydroxyacyl-CoA dehydrogenase / enoyl-CoA hydratase / 3-hydroxybutyryl-CoA epimerase: B1H19_34205.
* (S)-3-Hydroxybutanoyl-CoA <=> Acetoacetyl-CoA. (S)-3-Hydroxybutanoyl-CoA + NADP+ <=> Acetoacetyl-CoA + NADPH + H+ (R01976, EC 1.1.1.157). Catalysed by 3-hydroxybutyryl-CoA dehydrogenase: B1H19_21060, B1H19_27580, B1H19_09910, B1H19_32480.
* (S)-3-Hydroxybutanoyl-CoA <=> (R)-3-Hydroxybutanoyl-CoA (R03276, EC 5.1.2.3). Catalysed by 3-hydroxyacyl-CoA dehydrogenase / enoyl-CoA hydratase / 3-hydroxybutyryl-CoA epimerase: B1H19_34205.
* Crotonoyl-CoA => Butanoyl-CoA. Butanoyl-CoA + NADP+ <=> Crotonoyl-CoA + NADPH + H+ (R09738, EC 1.3.1.86). Catalysed by crotonyl-CoA reductase: B1H19_32470.
* Maleic acid <=> Fumarate (R01087, EC 5.2.1.1). Catalysed by maleate isomerase: B1H19_15815.

Compounds on the reference map, across all species
Pyruvate; Acetyl-CoA; L-Glutamate; 2-Oxoglutarate; Succinate; Succinyl-CoA; Fumarate; Methanol; Butanoyl-CoA; Acetoacetate; Acetone; Succinate semialdehyde; Butanoic acid; Acetoacetyl-CoA; 4-Aminobutanoate; (S)-3-Hydroxy-3-methylglutaryl-CoA; (R)-Malate; Diacetyl; (R)-Acetoin; Crotonoyl-CoA; 4-Hydroxybutanoic acid; (R)-3-Hydroxybutanoate; (S)-3-Hydroxybutanoyl-CoA; Maleic acid; Butanal; (S)-Acetoin; Propan-2-ol; Vinylacetyl-CoA; Glutaconyl-1-CoA; Butanoylphosphate; 2-Hydroxyglutarate; (R,R)-Butane-2,3-diol; (S,S)-Butane-2,3-diol; 2-Hydroxyglutaryl-CoA; (R)-3-Hydroxybutanoyl-CoA; (R)-3-((R)-3-Hydroxybutanoyloxy)butanoate; (S)-2-Acetolactate; 1-Butanol; Poly-beta-hydroxybutyrate; 3-Butynoate; 3-Butyn-1-al; 3-Butyn-1-ol; 4-Hydroxybutyryl-CoA; Methyl acetate; meso-2,3-Butanediol; Propane; Butane

Modules complete in this genome
* GABA (gamma-Aminobutyrate) shunt (M00027)

Related pathways
* Glycolysis / Gluconeogenesis; Citrate cycle (TCA cycle); Alanine, aspartate and glutamate metabolism; Arginine and proline metabolism; Pyruvate metabolism; Vitamin B6 metabolism
